Organism: Prunus avium

Inferred computationally, by protein orthology, from the curated rice pathway; names of forms and residue numbers follow that pathway's proteins.

Steps in order:

1. L-serine->ethanolamine+CO2
Reaction: L-Ser => ETA + CO2
Takes place in: cytosol
Catalysed by: Homologues of Serine decarboxylase, carboxy-lyase activity (EC 4.1.1)
Where:
  L-Ser = L-serine zwitterion
  ETA = ethanolaminium(1+)
  Homologues of Serine decarboxylase = any of LOC110752735, LOC110767087
Followed by: step 2

2. ethanolamine+ATP->phosphoryl-ethanolamine+ADP
Reaction: ETA + ATP => PETA + ADP
Takes place in: cytosol
Catalysed by: Ethanolamine kinase, ethanolamine kinase activity (EC 2.7.1.82)
Where:
  PETA = O-phosphoethanolamine
  Ethanolamine kinase = any of Homologues of Ethanolamine kinase, Pav_sc0000704.1_g580.1.mk
  Homologues of Ethanolamine kinase = any of Pav_sc0002125.1_g080.1.mk, CK1
Followed by: step 3

3. phosphoryl-ethanolamine+SAM->N-methylethanolamine phosphate+SAH
Reaction: PETA + AdoMet => N-methylethanolamine phosphate + AdoHcy
Takes place in: cytosol
Where:
  AdoMet = S-adenosyl-L-methionine zwitterion
  AdoHcy = S-adenosyl-L-homocysteine zwitterion
Followed by: step 4

4. N-methylethanolamine phosphate+SAM->N-dimethylethanolamine phosphate+SAH
Reaction: N-methylethanolamine phosphate + AdoMet => N,N-dimethylethanolamine phosphate + AdoHcy
Takes place in: cytosol
Catalysed by: Pav_sc0000103.1_g660.1.mk, phosphoethanolamine N-methyltransferase activity (EC 2.1.1.103)
Followed by: step 5

5. N-dimethylethanolamine phosphate+SAM->phosphoryl-choline+SAH
Reaction: N,N-dimethylethanolamine phosphate + AdoMet => ChoP + AdoHcy
Takes place in: cytosol
Where:
  ChoP = phosphocholine

Participating genes (6): CK1, LOC110752735, LOC110767087, Pav_sc0000103.1_g660.1.mk, Pav_sc0000704.1_g580.1.mk, Pav_sc0002125.1_g080.1.mk

Name of the pathway: Choline biosynthesis I
Plant Reactome R-PAV-1119556; GO: choline biosynthetic process (GO:0042425)

Parent pathway: Fatty acid and lipid metabolism